XMP biosynthesis via de novo pathway in Cellulomonas xylanilytica

Class: Purine metabolism. Proteins placed by automatic annotation (unreviewed entries).

Sub-pathway: XMP from IMP
Step 1 of 1: IMP dehydrogenase (EC 1.1.1.205). Genes: guaB (CXY01_27240, A0A510V5R0)
  IMP + NAD(+) + H2O = XMP + NADH + H(+) [RHEA:11708]
